Glycolysis / Gluconeogenesis - Thermomonas sp. HDW16
KEGG pathway theh00010
Organism: Thermomonas sp. HDW16 (Prokaryotes > Bacteria > other Gammaproteobacteria > Thermomonas)
Genes are placed on KEGG's reference pathway by orthology. The organism may not use every step.
Class: Metabolism > Carbohydrate metabolism

Glycolysis (Embden-Meyerhof pathway), glucose => pyruvate (module M00001, complete in this genome)
1) alpha-D-Glucose => alpha-D-Glucose 6-phosphate. ATP + alpha-D-Glucose <=> ADP + alpha-D-Glucose 6-phosphate (R01786, EC 2.7.1.2). Catalysed by glucokinase: glk (G7079_06370).
2) alpha-D-Glucose 6-phosphate <=> D-Fructose 6-phosphate (R13199, EC 5.3.1.9). Catalysed by glucose-6-phosphate isomerase: pgi (G7079_06475).
3) D-Fructose 6-phosphate => D-Fructose 1,6-bisphosphate. ATP + D-Fructose 6-phosphate <=> ADP + D-Fructose 1,6-bisphosphate (R00756, EC 2.7.1.11). Catalysed by ATP-dependent phosphofructokinase / diphosphate-dependent phosphofructokinase: G7079_03415.
4) D-Fructose 1,6-bisphosphate <=> Glycerone phosphate + D-Glyceraldehyde 3-phosphate (R01068, EC 4.1.2.13). Catalysed by fructose-bisphosphate aldolase, class I: G7079_03830.
5) Glycerone phosphate <=> D-Glyceraldehyde 3-phosphate. D-Glyceraldehyde 3-phosphate <=> Glycerone phosphate (R01015, EC 5.3.1.1). Catalysed by triosephosphate isomerase (TIM): G7079_06690.
6) D-Glyceraldehyde 3-phosphate <=> 3-Phospho-D-glyceroyl phosphate. D-Glyceraldehyde 3-phosphate + Orthophosphate + NAD+ <=> 3-Phospho-D-glyceroyl phosphate + NADH + H+ (R01061, EC 1.2.1.12). Catalysed by glyceraldehyde 3-phosphate dehydrogenase (phosphorylating): gap (G7079_03795).
7) 3-Phospho-D-glyceroyl phosphate <=> 3-Phospho-D-glycerate. ATP + 3-Phospho-D-glycerate <=> ADP + 3-Phospho-D-glyceroyl phosphate (R01512, EC 2.7.2.3). Catalysed by phosphoglycerate kinase: G7079_03820.
8) 3-Phospho-D-glycerate <=> 2-Phospho-D-glycerate. 2-Phospho-D-glycerate <=> 3-Phospho-D-glycerate (R01518, EC 5.4.2.12). Catalysed by 2,3-bisphosphoglycerate-independent phosphoglycerate mutase: G7079_02290.
9) 2-Phospho-D-glycerate <=> Phosphoenolpyruvate. 2-Phospho-D-glycerate <=> Phosphoenolpyruvate + H2O (R00658, EC 4.2.1.11). Catalysed by enolase 1/2/3: eno (G7079_10595).
10) Phosphoenolpyruvate => Pyruvate. ATP + Pyruvate <=> ADP + Phosphoenolpyruvate (R00200, EC 2.7.1.40). Catalysed by pyruvate kinase: pyk (G7079_03825).

Gluconeogenesis, oxaloacetate => fructose-6P (module M00003, complete in this genome)
1) Oxaloacetate => Phosphoenolpyruvate. GTP + Oxaloacetate <=> GDP + Phosphoenolpyruvate + CO2 (R00431, EC 4.1.1.32). Catalysed by phosphoenolpyruvate carboxykinase (GTP): G7079_04125. Alternatively: ITP + Oxaloacetate <=> IDP + Phosphoenolpyruvate + CO2 (R00726, EC 4.1.1.32). Catalysed by phosphoenolpyruvate carboxykinase (GTP): G7079_04125.
2) Phosphoenolpyruvate <=> 2-Phospho-D-glycerate. Reaction R00658 (eno), as in step 9 of module M00001.
3) 2-Phospho-D-glycerate <=> 3-Phospho-D-glycerate. Reaction R01518 (G7079_02290), as in step 8 of module M00001.
4) 3-Phospho-D-glycerate <=> 3-Phospho-D-glyceroyl phosphate. Reaction R01512 (G7079_03820), as in step 7 of module M00001.
5) 3-Phospho-D-glyceroyl phosphate <=> D-Glyceraldehyde 3-phosphate. Reaction R01061 (gap), as in step 6 of module M00001.
6) D-Glyceraldehyde 3-phosphate <=> Glycerone phosphate. Reaction R01015 (G7079_06690), as in step 5 of module M00001.
7) Glycerone phosphate + D-Glyceraldehyde 3-phosphate <=> D-Fructose 1,6-bisphosphate. Reaction R01068 (G7079_03830), as in step 4 of module M00001.
8) D-Fructose 1,6-bisphosphate => D-Fructose 6-phosphate. D-Fructose 1,6-bisphosphate + H2O <=> D-Fructose 6-phosphate + Orthophosphate (R00762, EC 3.1.3.11). Catalysed by fructose-1,6-bisphosphatase I: G7079_01135.

Pyruvate oxidation, pyruvate => acetyl-CoA (module M00307, complete in this genome)
1) Pyruvate + Thiamin diphosphate => 2-(alpha-Hydroxyethyl)thiamine diphosphate. Pyruvate + Thiamin diphosphate <=> 2-(alpha-Hydroxyethyl)thiamine diphosphate + CO2 (R00014, EC 1.2.4.1). Catalysed by pyruvate dehydrogenase E1 component: aceE (G7079_02580).
2) 2-(alpha-Hydroxyethyl)thiamine diphosphate + Enzyme N6-(lipoyl)lysine <=> [Dihydrolipoyllysine-residue acetyltransferase] S-acetyldihydrolipoyllysine + Thiamin diphosphate (R03270, EC 1.2.4.1). Catalysed by pyruvate dehydrogenase E1 component: aceE.
3) [Dihydrolipoyllysine-residue acetyltransferase] S-acetyldihydrolipoyllysine <=> Acetyl-CoA + Enzyme N6-(dihydrolipoyl)lysine. Acetyl-CoA + Enzyme N6-(dihydrolipoyl)lysine <=> CoA + [Dihydrolipoyllysine-residue acetyltransferase] S-acetyldihydrolipoyllysine (R02569, EC 2.3.1.12). Catalysed by pyruvate dehydrogenase E2 component (dihydrolipoyllysine-residue acetyltransferase): G7079_02745.
Alternative to steps 1-3: Pyruvate => Acetyl-CoA. Pyruvate + CoA + NAD+ <=> Acetyl-CoA + CO2 + NADH + H+ (R00209, EC 1.2.1.104). Catalysed by pyruvate dehydrogenase E1 component: aceE; dihydrolipoyl dehydrogenase: lpdA (G7079_08210), G7079_11100, lpdA (G7079_02755); pyruvate dehydrogenase E2 component (dihydrolipoyllysine-residue acetyltransferase): G7079_02745.
4) Enzyme N6-(dihydrolipoyl)lysine <=> Enzyme N6-(lipoyl)lysine. Enzyme N6-(dihydrolipoyl)lysine + NAD+ <=> Enzyme N6-(lipoyl)lysine + NADH + H+ (R07618, EC 1.8.1.4). Catalysed by dihydrolipoyl dehydrogenase: lpdA, G7079_11100.

Further reactions
beta-D-Glucose => beta-D-Glucose 6-phosphate. ATP + beta-D-Glucose <=> ADP + beta-D-Glucose 6-phosphate (R01600, EC 2.7.1.2). Catalysed by glucokinase: glk.
alpha-D-Glucose 6-phosphate <=> beta-D-Glucose 6-phosphate (R02739, EC 5.3.1.9). Catalysed by glucose-6-phosphate isomerase: pgi.
alpha-D-Glucose 6-phosphate <=> beta-D-Fructose 6-phosphate (R02740, EC 5.3.1.9). Catalysed by glucose-6-phosphate isomerase: pgi.
D-Fructose 6-phosphate <=> D-Fructose 1,6-bisphosphate. Diphosphate + D-Fructose 6-phosphate <=> Orthophosphate + D-Fructose 1,6-bisphosphate (R00764, EC 2.7.1.90). Catalysed by ATP-dependent phosphofructokinase / diphosphate-dependent phosphofructokinase: G7079_03415.
Pyruvate <=> Phosphoenolpyruvate. ATP + Pyruvate + H2O <=> AMP + Phosphoenolpyruvate + Orthophosphate (R00199, EC 2.7.9.2). Catalysed by pyruvate, water dikinase: ppsA (G7079_07660).
Acetate => Acetyl-CoA. ATP + Acetate + CoA <=> AMP + Diphosphate + Acetyl-CoA (R00235, EC 6.2.1.1). Catalysed by acetyl-CoA synthetase: acs (G7079_01635).
Ethanol <=> Acetaldehyde. Ethanol + NADP+ <=> Acetaldehyde + NADPH + H+ (R00746, EC 1.1.1.2). Catalysed by alcohol dehydrogenase (NADP+): G7079_01960.
Ethanol <=> Acetaldehyde. Ethanol + NAD+ <=> Acetaldehyde + NADH + H+ (R00754, EC 1.1.1.1). Catalysed by S-(hydroxymethyl)glutathione dehydrogenase / alcohol dehydrogenase: G7079_02495.
D-Glucose 1-phosphate <=> alpha-D-Glucose 6-phosphate (R00959, EC 5.4.2.2). Catalysed by phosphomannomutase / phosphoglucomutase: G7079_02140.

Modules complete in this genome
Glycolysis, core module involving three-carbon compounds (M00002)
Gluconeogenesis, oxaloacetate => fructose-6P (M00003)
Glycolysis (Embden-Meyerhof pathway), glucose => pyruvate (M00001)
Pyruvate oxidation, pyruvate => acetyl-CoA (M00307)
